mmsyn_V5_bmb_sw_exnh3_15 (BeeAnka/EFMlrs): Transport, extracellular
Organism: synthetic bacterium JCVI-Syn3A
21 reactions and 6 genes.
The model file names no subsystems; reactions are grouped by the subsystem or pathway that their identifiers have in BiGG, VMH, KEGG or MetaCyc, so a group may be only a fragment of its pathway.

1. L lactate reversible transport via proton symport (L_LACt2r)
   H+ [cytosol] + L-Lactate [cytosol] => H+ [extracellular space] + L-Lactate [extracellular space]

2. PYRt2r
   H+ [cytosol] + Pyruvate [cytosol] => H+ [extracellular space] + Pyruvate [extracellular space]

3. Glycerol transport via channel (GLYCt)
   Glycerol [extracellular space] => Glycerol [cytosol]

4. Acetaldehyde reversible transport (ACALDt)
   Acetaldehyde [cytosol] => Acetaldehyde [extracellular space]

5. Formate transport via diffusion (FORt)
   Formate [cytosol] => Formate [extracellular space]

6. NACabc
   ATP [cytosol] + H2O [cytosol] + Nicotinate [extracellular space] => ADP [cytosol] + H+ [cytosol] + Nicotinate [cytosol] + Phosphate [cytosol]
   Genes: MMSYN1_0641 and MMSYN1_0642 and MMSYN1_0643 and MMSYN1_0314

7. GUAt2
   Guanine [extracellular space] + H+ [extracellular space] => Guanine [cytosol] + H+ [cytosol]

8. Sodium transport (uniport) (NAt)
   Sodium [extracellular space] => Sodium [cytosol]

9. NAt3
   H+ [extracellular space] + Sodium [cytosol] => H+ [cytosol] + Sodium [extracellular space]

10. Proton diffusion (Ht)
   H+ [extracellular space] => H+ [cytosol]

11. L arganine reversible transport via proton symport (ARGt2r)
   L-Arginine [extracellular space] + H+ [extracellular space] => L-Arginine [cytosol] + H+ [cytosol]
   Genes: MMSYN1_0876 or MMSYN1_0878

12. L cysteine reversible transport via proton symport (CYSt2r)
   L-Cysteine [extracellular space] + H+ [extracellular space] => L-Cysteine [cytosol] + H+ [cytosol]
   Genes: MMSYN1_0876 or MMSYN1_0878

13. Glycine reversible transport via proton symport (GLYt2r)
   Glycine [extracellular space] + H+ [extracellular space] => Glycine [cytosol] + H+ [cytosol]
   Genes: MMSYN1_0876 or MMSYN1_0878

14. L alanine reversible transport via proton symport (ALAt2r)
   L-Alanine [extracellular space] + H+ [extracellular space] => L-Alanine [cytosol] + H+ [cytosol]
   Genes: MMSYN1_0876 or MMSYN1_0878

15. L glutamine reversible transport via proton symport (GLNt2r)
   L-Glutamine [extracellular space] + H+ [extracellular space] => L-Glutamine [cytosol] + H+ [cytosol]
   Genes: MMSYN1_0876 or MMSYN1_0878

16. L lysine reversible transport via proton symport (LYSt2r)
   H+ [extracellular space] + L-Lysine [extracellular space] => H+ [cytosol] + L-Lysine [cytosol]
   Genes: MMSYN1_0876 or MMSYN1_0878

17. L proline reversible transport via proton symport (PROt2r)
   H+ [extracellular space] + L-Proline [extracellular space] => H+ [cytosol] + L-Proline [cytosol]
   Genes: MMSYN1_0876 or MMSYN1_0878

18. L methionine reversible transport via proton symport (METt2r)
   H+ [extracellular space] + L-Methionine [extracellular space] => H+ [cytosol] + L-Methionine [cytosol]
   Genes: MMSYN1_0876 or MMSYN1_0878

19. O2 transport  diffusion (O2t)
   O2 [extracellular space] => O2 [cytosol]

20. CO2 transporter via diffusion (CO2t)
   CO2 [cytosol] => CO2 [extracellular space]

21. H2O transport via diffusion (H2Ot)
   H2O [cytosol] => H2O [extracellular space]

Genes: MMSYN1_0641, MMSYN1_0642, MMSYN1_0643, MMSYN1_0314, MMSYN1_0876, MMSYN1_0878